Pathway: Arabinogalactan biosynthesis - Mycobacterium - Amycolatopsis albispora
KEGG pathway aab00572
Organism: Amycolatopsis albispora (Prokaryotes > Bacteria > Actinomycetota > Amycolatopsis)
The steps and any description are KEGG's general ones. This genome's genes are matched to them by orthology.
Class: Metabolism > Glycan biosynthesis and metabolism

Just like lipoarabinomannan (map00571), arabinogalactan (AG) is a major heteropolysaccharide found on the mycobacterium cell wall. AG consists of a linear galactan chain of galactofuranosyl (Galf) residues covalently connected to peptidoglycan (PG), with branches of three similar arabinan chains comprising arabinofuranosyl (Araf) residues. The non-reducing ends of arabinans are often covalently attached to the long fatty acids of mycolic acids. Thus, the covalently linked network of PG and mycolylated AG, termed the mycolyl-arabinogalactan-peptidoglycan (mAGP) complex, forms an exceptionally robust cell wall and provides a permeability barrier to antibiotics.

Galactofuranan biosynthesis, decaprenyl phosphate + UDP-GlcNAc (+ dTDP-Rha/UDP-Galf) => GL-5 (module M00888, complete in this genome)
(1) Decaprenol phosphate + UDP-N-acetyl-D-glucosamine => GlcNAc-pyrophosphoryldecaprenol. UDP-N-acetyl-D-glucosamine + Decaprenol phosphate <=> UMP + GlcNAc-pyrophosphoryldecaprenol (R12075, EC 2.7.8.35). Catalysed by UDP-GlcNAc:undecaprenyl-phosphate/decaprenyl-phosphate GlcNAc-1-phosphate transferase: A4R43_22390.
(2) GlcNAc-pyrophosphoryldecaprenol + dTDP-L-rhamnose => Rhamnosyl-N-acetyl-glucosaminyl-decaprenyl diphosphate. dTDP-L-rhamnose + GlcNAc-pyrophosphoryldecaprenol <=> dTDP + Rhamnosyl-N-acetyl-glucosaminyl-decaprenyl diphosphate (R12077, EC 2.4.1.289). Catalysed by N-acetylglucosaminyl-diphospho-decaprenol L-rhamnosyltransferase: A4R43_33280, A4R43_35450.
(3) Rhamnosyl-N-acetyl-glucosaminyl-decaprenyl diphosphate + UDP-alpha-D-galactofuranose => Glycolipid 3. UDP-alpha-D-galactofuranose + Rhamnosyl-N-acetyl-glucosaminyl-decaprenyl diphosphate <=> UDP + Glycolipid 3 (R12078, EC 2.4.1.287). Catalysed by rhamnopyranosyl-N-acetylglucosaminyl-diphospho-decaprenol beta-1,3/1,4-galactofuranosyltransferase: A4R43_28080.
(4) Glycolipid 3 => Glycolipid 4. UDP-alpha-D-galactofuranose + Glycolipid 3 <=> UDP + Glycolipid 4 (R12079, EC 2.4.1.287). Catalysed by rhamnopyranosyl-N-acetylglucosaminyl-diphospho-decaprenol beta-1,3/1,4-galactofuranosyltransferase: A4R43_28080.
(5) Glycolipid 4 => Glycolipid 5. UDP-alpha-D-galactofuranose + Glycolipid 4 <=> UDP + Glycolipid 5 (R12080, EC 2.4.1.288). Catalysed by galactofuranosylgalactofuranosylrhamnosyl-N-acetylglucosaminyl-diphospho-decaprenol beta-1,5/1,6-galactofuranosyltransferase: A4R43_28120.

Other genes on the map
- A4R43_08000: hypothetical protein [K11385; EC 2.4.2.-]

Modules complete in this genome
- Galactofuranan biosynthesis, decaprenyl phosphate + UDP-GlcNAc (+ dTDP-Rha/UDP-Galf) => GL-5 (M00888)
